EMBL GEMs Psychroserpens damuponensis JCM 17632: Murein Biosynthesis
Organism: Psychroserpens damuponensis JCM 17632
10 reactions and 6 genes.
The model file names no subsystems; reactions are grouped by the subsystem or pathway that their identifiers have in BiGG, VMH, KEGG or MetaCyc, so a group may be only a fragment of its pathway.

1. N-Acetylneuraminate pyruvate-lyase, EC 2.5.1.56
   N-Acetyl-D-mannosamine + H2O + Phosphoenolpyruvate -> N-Acetylneuraminate + Phosphate  (cytosol)
   Genes: WP_040281418.1

2. Murein D,D-carboxypeptidase (murein5p3p) (periplasm), EC 3.4.16.4
   H2O + Two linked disacharide pentapeptide and tripeptide murein units (uncrosslinked, middle of chain) -> D-Alanine + Two linked disacharide tetrapeptide and tripeptide murein units (uncrosslinked, middle of chain)  (periplasm)

3. Murein polymerizing transglycosylase
   2 Undecaprenyl-diphospho-N-acetylmuramoyl-(N-acetylglucosamine)-L-ala-D-glu-meso-2,6-diaminopimeloyl-D-ala-D-ala [cytosol] -> 2 H+ [cytosol] + 2 Undecaprenyl diphosphate [cytosol] + Two linked disacharide pentapeptide murein units (uncrosslinked, middle of chain) [periplasm]
   Genes: WP_040278896.1 or WP_040279526.1 or WP_040279742.1 or WP_052467124.1

4. Murein crosslinking transpeptidase 1A:(A2pm->D-ala) (periplasm)
   Two linked disacharide pentapeptide murein units (uncrosslinked, middle of chain) -> D-Alanine + Two disacharide linked murein units, pentapeptide crosslinked tetrapeptide (A2pm->D-ala) (middle of chain)  (periplasm)
   Genes: WP_040278896.1 or WP_052466934.1

5. Murein D,D-carboxypeptidase (murein5px4p) (periplasm), EC 3.4.16.4
   H2O + Two disacharide linked murein units, pentapeptide crosslinked tetrapeptide (A2pm->D-ala) (middle of chain) -> D-Alanine + Two disacharide linked murein units, tetrapeptide corsslinked tetrapeptide (A2pm->D-ala) (middle of chain)  (periplasm)

6. Murein crosslinking transpeptidase 1B:(A2pm->A2pm) (periplasm)
   Two linked disacharide pentapeptide murein units (uncrosslinked, middle of chain) -> D-Alanyl-D-alanine + Two disacharide linked murein units, pentapeptide corsslinked tripeptide (A2pm->A2pm) (middle of chain)  (periplasm)
   Genes: WP_040278896.1 or WP_052466934.1

7. Murein L,D-carboxypeptidase (murein5px3p) (periplasm), EC 3.4.17.13
   H2O + Two disacharide linked murein units, pentapeptide corsslinked tripeptide (A2pm->A2pm) (middle of chain) -> D-Alanyl-D-alanine + Two disacharide linked murein units, tripeptide crosslinked tripeptide (A2pm->A2pm) (middle of chain)  (periplasm)

8. Murein polymerizing transglycosylase 2 (three linked units)
   Undecaprenyl-diphospho-N-acetylmuramoyl-(N-acetylglucosamine)-L-ala-D-glu-meso-2,6-diaminopimeloyl-D-ala-D-ala [cytosol] + Two linked disacharide pentapeptide murein units (uncrosslinked, middle of chain) [periplasm] -> H+ [cytosol] + Undecaprenyl diphosphate [cytosol] + Three linked disacharide pentapeptide murein units (uncrosslinked, middle of chain) [periplasm]
   Genes: WP_040278896.1 or WP_040279526.1 or WP_040279742.1

9. Murein crosslinking transpeptidase 1A:(A2pm->D-ala) (periplasm)
   Three linked disacharide pentapeptide murein units (uncrosslinked, middle of chain) -> 2 D-Alanine + Three disacharide linked murein units (pentapeptide crosslinked tetrapeptide (A2pm->D-ala) tetrapeptide corsslinked tetrapeptide (A2pm->D-ala)) (middle of chain)  (periplasm)
   Genes: WP_040278896.1 or WP_052466934.1

10. Murein D,D-carboxypeptidase (murein5px4px4p) (periplasm), EC 3.4.16.4
   H2O + Three disacharide linked murein units (pentapeptide crosslinked tetrapeptide (A2pm->D-ala) tetrapeptide corsslinked tetrapeptide (A2pm->D-ala)) (middle of chain) -> D-Alanine + Three disacharide linked murein units (tetrapeptide crosslinked tetrapeptide (A2pm->D-ala) & tetrapeptide corsslinked tetrapeptide (A2pm->D-ala)) (middle of chain)  (periplasm)